Folate Metabolism in Thermodesulfatator autotrophicus S606
Subsystem of EMBL GEMs Thermodesulfatator autotrophicus S606, a genome-scale metabolic model of Thermodesulfatator autotrophicus S606. It holds 10 reactions and 7 genes.
The model file names no subsystems; reactions are grouped by the subsystem or pathway that their identifiers have in BiGG, VMH, KEGG or MetaCyc, so a group may be only a fragment of its pathway.

reaction | equation | compartment | EC | gene rule | PMID
AKP1: Alkaline phosphatase  Dihydroneopterin | 2-Amino-4-hydroxy-6-(erythro-1,2,3-trihydroxypropyl)dihydropteridine triphosphate + 3 H2O => Dihydroneopterin + 2 H+ + 3 Phosphate | cytosol | 3.1.3.1 | WP_068544062.1 | -
GCALDD: Glycolaldehyde dehydrogenase | Glycolaldehyde + H2O + Nicotinamide adenine dinucleotide => Glycolate + 2 H+ + Nicotinamide adenine dinucleotide - reduced | cytosol | 1.2.1.21 | - | -
HPPK: 2-amino-4-hydroxy-6-hydroxymethyldihydropteridine diphosphokinase | ATP + 2 Amino 4 hydroxy 6 hydroxymethyl 7 8 dihydropteridine => AMP + H+ + 2 Amino 4 hydroxy 6 hydroxymethyl 7 8 dihydropteridine diphosphate | cytosol | - | WP_068541131.1 | -
FOLD3: Dihydropteroate synthase | 4-Aminobenzoate + 2 Amino 4 hydroxy 6 hydroxymethyl 7 8 dihydropteridine diphosphate => Dihydropteroate + Diphosphate | cytosol | 2.5.1.15 | WP_068541687.1 | -
MTHFD: Methylenetetrahydrofolate dehydrogenase (NADP) | 5,10-Methylenetetrahydrofolate + Nicotinamide adenine dinucleotide phosphate <=> 5,10-Methenyltetrahydrofolate + Nicotinamide adenine dinucleotide phosphate - reduced | cytosol | 1.5.1.5 | WP_068543020.1 or WP_068543022.1 | -
MTHFC: Methenyltetrahydrofolate cyclohydrolase | H2O + 5,10-Methenyltetrahydrofolate <=> 10-Formyltetrahydrofolate + H+ | cytosol | 3.5.4.9 | WP_068543020.1 or WP_068543022.1 | -
THFAT: Tetrahydrofolate aminomethyltransferase | H2O + 5,10-Methenyltetrahydrofolate => 5-Formyltetrahydrofolate + H+ | cytosol | 2.1.2.10 | - | -
GLUFT: 5-Formyltetrahydrofolate | 5-Formyltetrahydrofolate + L-Glutamate + H+ => 5,6,7,8-Tetrahydrofolate + N-Formyl-L-glutamate | cytosol | 2.1.2.5 | - | -
FTHFLi: Formate-tetrahydrofolate ligase | ATP + Formate + 5,6,7,8-Tetrahydrofolate => 10-Formyltetrahydrofolate + ADP + Phosphate | cytosol | 6.3.4.3 | WP_068543020.1 | -
MTHFR3: 5 10 methylenetetrahydrofolatereductase  NADPH | 2 H+ + 5,10-Methylenetetrahydrofolate + Nicotinamide adenine dinucleotide phosphate - reduced => 5-Methyltetrahydrofolate + Nicotinamide adenine dinucleotide phosphate | cytosol | 1.5.1.20 | WP_068541336.1 or WP_068543040.1 | -

Genes: WP_068544062.1, WP_068541687.1, WP_068543020.1, WP_068541131.1, WP_068543022.1, WP_068541336.1, WP_068543040.1